Organism: Cytospora leucostoma. Proteins placed by automatic annotation (unreviewed entries).

Sub-pathway: L-valine from pyruvate
Step 1 of 4: acetolactate synthase (EC 2.2.1.6). Genes: VPNG_04155 (A0A423XD68)
  2 pyruvate + H(+) = (2S)-2-acetolactate + CO2 [RHEA:25249]
Step 2 of 4: ketol-acid reductoisomerase (NADP(+)) (EC 1.1.1.86); ketol-acid reductoisomerase [NAD(P)(+)] (EC 1.1.1.383). Genes: VPNG_05457 (A0A423XBL1)
  (2R)-2,3-dihydroxy-3-methylbutanoate + NADP(+) = (2S)-2-acetolactate + NADPH + H(+) [RHEA:22068]
  (2R,3R)-2,3-dihydroxy-3-methylpentanoate + NADP(+) = (S)-2-ethyl-2-hydroxy-3-oxobutanoate + NADPH + H(+) [RHEA:13493]
Step 3 of 4: dihydroxy-acid dehydratase (EC 4.2.1.9). Genes: VPNG_07027 (A0A423WNE8)
  (2R)-2,3-dihydroxy-3-methylbutanoate = 3-methyl-2-oxobutanoate + H2O [RHEA:24809]
  (2R,3R)-2,3-dihydroxy-3-methylpentanoate = (S)-3-methyl-2-oxopentanoate + H2O [RHEA:27694]
Step 3 of 4: dihydroxy-acid dehydratase (EC 4.2.1.9). Genes: VPNG_02516 (A0A423XHV9)
  (2R,3R)-2,3-dihydroxy-3-methylpentanoate = (S)-3-methyl-2-oxopentanoate + H2O [RHEA:27694]
  (2R)-2,3-dihydroxy-3-methylbutanoate = 3-methyl-2-oxobutanoate + H2O [RHEA:24809]

Not placed at a step:
Other members. Genes: VPNG_01305 (A0A423XKA4)

Pathway: L-valine biosynthesis (amino-acid biosynthesis) in Cytospora leucostoma.
